(S)-3-hydroxy-3-methylglutaryl-CoA degradation in Pandoraea faecigallinarum

Class: Metabolic intermediate metabolism. Proteins placed by automatic annotation (unreviewed entries).

Sub-pathway: acetoacetate from (S)-3-hydroxy-3-methylglutaryl-CoA
Step 1 of 1: hydroxymethylglutaryl-CoA lyase (EC 4.1.3.4). Genes: AB870_13290 (A0A0H3WWG1)
  (3S)-3-hydroxy-3-methylglutaryl-CoA = acetoacetate + acetyl-CoA [RHEA:24404]
